Pathway: Cysteine and methionine metabolism - Betaproteobacteria bacterium GR16-43
KEGG pathway beba00270
Organism: Betaproteobacteria bacterium GR16-43 (Prokaryotes > Bacteria > Betaproteobacteria > unclassified Betaproteobacteria)
Genes are placed on KEGG's reference pathway by orthology. The organism may not use every step.
Class: Metabolism > Amino acid metabolism

Cysteine and methionine are sulfur-containing amino acids. Cysteine is synthesized from serine through different pathways in different organism groups. In bacteria and plants, cysteine is converted from serine (via acetylserine) by transfer of hydrogen sulfide. In animals, methionine-derived homocysteine is used as sulfur source and its condensation product with serine (cystathionine) is converted to cysteine. Cysteine is metabolized to pyruvate in multiple routes. Methionine is an essential amino acid, which animals cannot synthesize. In bacteria and plants, methionine is synthesized from aspartate. S-Adenosylmethionine (SAM), synthesized from methionine and ATP, is a methyl group donor in many important transfer reactions including DNA methylation for regulation of gene expression. SAM may also be used to regenerate methionine in the methionine salvage pathway.

## Cysteine biosynthesis, serine => cysteine (module M00021, complete in this genome)
(1) L-Serine <=> O-Acetyl-L-serine. L-Serine + Acetyl-CoA <=> O-Acetyl-L-serine + CoA (R00586, EC 2.3.1.30). Catalysed by serine O-acetyltransferase: BWI17_20595.
(2) O-Acetyl-L-serine + Hydrogen sulfide => L-Cysteine. O-Acetyl-L-serine + Hydrogen sulfide <=> L-Cysteine + Acetate (R00897, EC 2.5.1.47). Catalysed by cysteine synthase: BWI17_07030.

## Methionine biosynthesis, aspartate => homoserine => methionine (module M00017, partly present)
(1) L-Aspartate => 4-Phospho-L-aspartate. ATP + L-Aspartate <=> ADP + 4-Phospho-L-aspartate (R00480, EC 2.7.2.4). Catalysed by aspartate kinase: BWI17_21080.
(2) 4-Phospho-L-aspartate => L-Aspartate 4-semialdehyde. L-Aspartate 4-semialdehyde + Orthophosphate + NADP+ <=> 4-Phospho-L-aspartate + NADPH + H+ (R02291, EC 1.2.1.11). Catalysed by aspartate-semialdehyde dehydrogenase: BWI17_19115.
(3) L-Aspartate 4-semialdehyde <=> L-Homoserine. L-Homoserine + NAD+ <=> L-Aspartate 4-semialdehyde + NADH + H+ (R01773, EC 1.1.1.3). Catalysed by homoserine dehydrogenase: BWI17_14955. Alternatively: L-Homoserine + NADP+ <=> L-Aspartate 4-semialdehyde + NADPH + H+ (R01775, EC 1.1.1.3). Catalysed by homoserine dehydrogenase: BWI17_14955.
(4) L-Homoserine <=> O-Succinyl-L-homoserine. Succinyl-CoA + L-Homoserine <=> CoA + O-Succinyl-L-homoserine (R01777, EC 2.3.1.46). Catalysed by homoserine O-acetyltransferase/O-succinyltransferase: BWI17_18200.
(5) O-Succinyl-L-homoserine => L-Cystathionine. Reaction R03260. No gene is listed for this step.
(6) From the product of step 3: L-Homoserine => O-Phospho-L-homoserine. Reaction R01771. No gene is listed for this step.
(7) O-Phospho-L-homoserine => L-Cystathionine. Reaction R13363. No gene is listed for this step.
(8) L-Cystathionine => L-Homocysteine. L-Cystathionine + H2O <=> L-Homocysteine + Ammonia + Pyruvate (R01286, EC 4.4.1.13). Catalysed by cysteine-S-conjugate beta-lyase: BWI17_03970.
(9) L-Homocysteine => L-Methionine. 5-Methyltetrahydrofolate + L-Homocysteine <=> Tetrahydrofolate + L-Methionine (R00946, EC 2.1.1.13). Catalysed by 5-methyltetrahydrofolate--homocysteine methyltransferase: BWI17_07820. Alternatively: 5-Methyltetrahydropteroyltri-L-glutamate + L-Homocysteine <=> Tetrahydropteroyltri-L-glutamate + L-Methionine (R04405, EC 2.1.1.14). Catalysed by 5-methyltetrahydropteroyltriglutamate--homocysteine methyltransferase: BWI17_09460, BWI17_11585.

## Methionine degradation (module M00035, partly present)
(1) L-Methionine => S-Adenosyl-L-methionine. Orthophosphate + Diphosphate + S-Adenosyl-L-methionine <=> ATP + L-Methionine + H2O (R00177, EC 2.5.1.6). Catalysed by S-adenosylmethionine synthetase: BWI17_09135.
(2) S-Adenosyl-L-methionine => S-Adenosyl-L-homocysteine. Reaction R04858. No gene is listed for this step.
(3) S-Adenosyl-L-homocysteine => L-Homocysteine. S-Adenosyl-L-homocysteine + H2O <=> Adenosine + L-Homocysteine (R00192, EC 3.13.2.1). Catalysed by adenosylhomocysteinase: BWI17_09150.
(4) L-Serine + L-Homocysteine => L-Cystathionine. Reaction R01290. No gene is listed for this step.

## Further reactions
S-Adenosyl-L-methionine => S-Adenosylmethioninamine. S-Adenosyl-L-methionine + H+ <=> S-Adenosylmethioninamine + CO2 (R00178, EC 4.1.1.50). Catalysed by S-adenosylmethionine decarboxylase: BWI17_08335.
S-Adenosylmethioninamine => 5'-Methylthioadenosine. S-Adenosylmethioninamine + Putrescine <=> 5'-Methylthioadenosine + Spermidine (R01920, EC 2.5.1.16). Catalysed by spermidine synthase: BWI17_02355, BWI17_08340, BWI17_11490, BWI17_18195.
5'-Methylthioadenosine => S-Methyl-5-thio-D-ribose 1-phosphate. 5'-Methylthioadenosine + Orthophosphate <=> Adenine + S-Methyl-5-thio-D-ribose 1-phosphate (R01402, EC 2.4.2.28). Catalysed by purine-nucleoside/S-methyl-5'-thioadenosine phosphorylase / adenosine deaminase: BWI17_14105.
S-Methyl-5-thio-D-ribose 1-phosphate <=> S-Methyl-5-thio-D-ribulose 1-phosphate (R04420, EC 5.3.1.23). Catalysed by methylthioribose-1-phosphate isomerase: BWI17_10245.
Methanethiol => L-Methionine. O-Acetyl-L-homoserine + Methanethiol <=> L-Methionine + Acetate (R00651, EC 2.5.1.49). Catalysed by O-acetylhomoserine (thiol)-lyase: BWI17_01080, BWI17_09450.
5'-Methylthioadenosine => 5'-S-Methyl-5'-thioinosine. 5'-Methylthioadenosine + H2O <=> 5'-S-Methyl-5'-thioinosine + Ammonia (R09660, EC 3.5.4.31). Catalysed by 5-methylthioadenosine/S-adenosylhomocysteine deaminase: BWI17_13625.
5'-S-Methyl-5'-thioinosine => S-Methyl-5-thio-D-ribose 1-phosphate. 5'-S-Methyl-5'-thioinosine + Orthophosphate <=> Hypoxanthine + S-Methyl-5-thio-D-ribose 1-phosphate (R09668, EC 2.4.2.44). Catalysed by 5'-methylthioinosine phosphorylase: BWI17_22135.
S-Methyl-5-thio-D-ribulose 1-phosphate <=> S-Methyl-1-thio-D-xylulose 5-phosphate (R12718, EC 5.3.3.23). Catalysed by S-methyl-5-thioribulose 1-phosphate isomerase: BWI17_00100.
S-Methyl-1-thio-D-xylulose 5-phosphate => 1-Deoxy-D-xylulose 5-phosphate. S-Methyl-1-thio-D-xylulose 5-phosphate + Glutathione <=> 1-Deoxy-D-xylulose 5-phosphate + S-(Methylsulfanyl)glutathione (R12946, EC 2.8.4.6). Catalysed by S-methyl-1-thioxylulose 5-phosphate methylthiotransferase: BWI17_00105.
S-Inosyl-L-homocysteine => S-Adenosyl-L-homocysteine. S-Adenosyl-L-homocysteine + H2O <=> S-Inosyl-L-homocysteine + Ammonia (R00193, EC 3.5.4.28). Catalysed by 5-methylthioadenosine/S-adenosylhomocysteine deaminase: BWI17_13625.
L-Homoserine => O-Acetyl-L-homoserine. Acetyl-CoA + L-Homoserine <=> CoA + O-Acetyl-L-homoserine (R01776, EC 2.3.1.31). Catalysed by homoserine O-acetyltransferase/O-succinyltransferase: BWI17_18200.
O-Acetyl-L-homoserine => L-Homocysteine. O-Acetyl-L-homoserine + Hydrogen sulfide <=> L-Homocysteine + Acetate (R01287, EC 2.5.1.49). Catalysed by O-acetylhomoserine (thiol)-lyase: BWI17_01080, BWI17_09450.
O-Acetyl-L-homoserine => L-Homocysteine. O-Acetyl-L-homoserine + Thiosulfate + Thioredoxin + H+ <=> L-Homocysteine + Sulfite + Thioredoxin disulfide + Acetate (R02026). Catalysed by O-acetylhomoserine (thiol)-lyase: BWI17_01080, BWI17_09450.
2-Oxobutanoate <=> (S)-2-Aminobutanoate. (S)-2-Aminobutanoate + 2-Oxoglutarate <=> 2-Oxobutanoate + L-Glutamate (R10991, EC 2.6.1.42). Catalysed by branched-chain amino acid aminotransferase: BWI17_12560.
(S)-2-Aminobutanoate => gamma-L-Glutamyl-L-2-aminobutyrate. ATP + L-Glutamate + (S)-2-Aminobutanoate <=> ADP + Orthophosphate + gamma-L-Glutamyl-L-2-aminobutyrate (R10993, EC 6.3.2.2). Catalysed by glutamate---cysteine ligase: BWI17_05870.
O-Succinyl-L-homoserine => L-Homocysteine. O-Succinyl-L-homoserine + Hydrogen sulfide <=> L-Homocysteine + Succinate (R01288, EC 2.5.1.-). Catalysed by O-succinylhomoserine sulfhydrylase: BWI17_19065.
L-Cysteine <=> Pyruvate. L-Cysteine + H2O <=> Hydrogen sulfide + Pyruvate + Ammonia (R00782, EC 4.4.1.13). Catalysed by cysteine-S-conjugate beta-lyase: BWI17_03970.
3-Sulfino-L-alanine => 3-Sulfinylpyruvate. 3-Sulfino-L-alanine + 2-Oxoglutarate <=> 3-Sulfinylpyruvate + L-Glutamate (R02619, EC 2.6.1.1). Catalysed by aspartate aminotransferase: BWI17_15790.
Mercaptopyruvate => Pyruvate. Mercaptopyruvate + Thioredoxin <=> Hydrogen sulfide + Pyruvate + Thioredoxin disulfide (R03105, EC 2.8.1.2). Catalysed by thiosulfate/3-mercaptopyruvate sulfurtransferase: BWI17_01770, BWI17_06885, BWI17_07670.
L-Cysteine <=> Mercaptopyruvate. L-Cysteine + 2-Oxoglutarate <=> Mercaptopyruvate + Glutamate (R00896, EC 2.6.1.1). Catalysed by aspartate aminotransferase: BWI17_15790.
L-Cysteate <=> 3-Sulfopyruvate. L-Cysteate + 2-Oxoglutarate <=> 3-Sulfopyruvate + L-Glutamate (R02433, EC 2.6.1.1). Catalysed by aspartate aminotransferase: BWI17_15790.
L-Cystine => Thiocysteine. L-Cystine + H2O <=> Pyruvate + Ammonia + Thiocysteine (R02408, EC 4.4.1.13). Catalysed by cysteine-S-conjugate beta-lyase: BWI17_03970.
O-Phospho-L-serine <=> 3-Phosphonooxypyruvate. O-Phospho-L-serine + 2-Oxoglutarate <=> 3-Phosphonooxypyruvate + L-Glutamate (R04173, EC 2.6.1.52). Catalysed by phosphoserine aminotransferase: BWI17_13640.
3-Phosphonooxypyruvate <=> 3-Phospho-D-glycerate. 3-Phospho-D-glycerate + NAD+ <=> 3-Phosphonooxypyruvate + NADH + H+ (R01513, EC 1.1.1.95). Catalysed by D-3-phosphoglycerate dehydrogenase / 2-oxoglutarate reductase: BWI17_02480, BWI17_13645, BWI17_21190.
O-Phospho-L-serine => L-Cysteine. O-Phospho-L-serine + Hydrogen sulfide <=> L-Cysteine + Orthophosphate (R07274, EC 2.5.1.47). Catalysed by cysteine synthase: BWI17_07030.
O-Acetyl-L-serine => S-Sulfo-L-cysteine. O-Acetyl-L-serine + Thiosulfate <=> S-Sulfo-L-cysteine + Acetate (R03132, EC 2.5.1.144). Catalysed by S-sulfo-L-cysteine synthase (O-acetyl-L-serine-dependent): BWI17_13725.
L-Methionine S-oxide => L-Methionine. L-Methionine + Thioredoxin disulfide + H2O <=> L-Methionine S-oxide + Thioredoxin (R02025, EC 1.8.4.14). Catalysed by L-methionine (R)-S-oxide reductase: BWI17_00880.
(S)-3-Sulfolactate <=> 3-Sulfopyruvate. (S)-3-Sulfolactate + NAD+ <=> 3-Sulfopyruvate + NADH + H+ (R05693, EC 1.1.1.310). Catalysed by (S)-sulfolactate dehydrogenase: BWI17_15940.
(2R)-3-Sulfolactate <=> 3-Sulfopyruvate. (2R)-3-Sulfolactate + NAD+ <=> 3-Sulfopyruvate + NADH + H+ (R07136, EC 1.1.1.37). Catalysed by malate dehydrogenase: BWI17_17685.
(2R)-3-Sulfolactate <=> 3-Sulfopyruvate. (2R)-3-Sulfolactate + NADP+ <=> 3-Sulfopyruvate + NADPH + H+ (R07137, EC 1.1.1.338). Catalysed by (2R)-3-sulfolactate dehydrogenase (NADP+): BWI17_07600.
(2R)-3-Sulfolactate => HSO3- + Pyruvate. (2R)-3-Sulfolactate <=> Pyruvate + HSO3- (R07633, EC 4.4.1.24). Catalysed by (2R)-sulfolactate sulfo-lyase subunit alpha: BWI17_07545; (2R)-sulfolactate sulfo-lyase subunit beta: BWI17_07550.

## Modules complete in this genome
Cysteine biosynthesis, serine => cysteine (M00021)
